Organism: Chara braunii
Source: MapMan bin assignment (PLAZA 5.0)

Genes assigned to this bin (1):
- CBR_g40529

MapMan bin: Protein biosynthesis > organelle machinery > plastidial ribosome > large ribosomal subunit proteome > component psRPL6
Identifier: 17.7.2.1.6
Parent bin: Protein biosynthesis > organelle machinery > plastidial ribosome > large ribosomal subunit proteome
